Lysine biosynthesis - Lactococcus petauri
KEGG pathway lpet00300
Organism: Lactococcus petauri (Prokaryotes > Bacteria > Bacilli > Lactococcus)
Derived from the reference map by orthology, which does not show that the pathway is active here.
Only part of this genome's gene assignments is listed here.
Class: Metabolism > Amino acid metabolism

Lysine biosynthesis, acetyl-DAP pathway, aspartate => lysine (module M00525, partly present)
(1) L-Aspartate => 4-Phospho-L-aspartate. ATP + L-Aspartate <=> ADP + 4-Phospho-L-aspartate (R00480, EC 2.7.2.4). Catalysed by aspartate kinase: yclM (lgb_01590).
(2) 4-Phospho-L-aspartate => L-Aspartate 4-semialdehyde. L-Aspartate 4-semialdehyde + Orthophosphate + NADP+ <=> 4-Phospho-L-aspartate + NADPH + H+ (R02291, EC 1.2.1.11). Catalysed by aspartate-semialdehyde dehydrogenase: asd (lgb_01591).
(3) L-Aspartate 4-semialdehyde => (2S,4S)-4-Hydroxy-2,3,4,5-tetrahydrodipicolinate. L-Aspartate 4-semialdehyde + Pyruvate <=> (2S,4S)-4-Hydroxy-2,3,4,5-tetrahydrodipicolinate + H2O (R10147, EC 4.3.3.7). Catalysed by 4-hydroxy-tetrahydrodipicolinate synthase: dapA (lgb_01594).
(4) (2S,4S)-4-Hydroxy-2,3,4,5-tetrahydrodipicolinate => 2,3,4,5-Tetrahydrodipicolinate. 2,3,4,5-Tetrahydrodipicolinate + NAD+ + H2O <=> (2S,4S)-4-Hydroxy-2,3,4,5-tetrahydrodipicolinate + NADH + H+ (R04198, EC 1.17.1.8). Catalysed by 4-hydroxy-tetrahydrodipicolinate reductase: dapB (lgb_01593). Alternatively: 2,3,4,5-Tetrahydrodipicolinate + NADP+ + H2O <=> (2S,4S)-4-Hydroxy-2,3,4,5-tetrahydrodipicolinate + NADPH + H+ (R04199, EC 1.17.1.8). Catalysed by 4-hydroxy-tetrahydrodipicolinate reductase: dapB.
(5) 2,3,4,5-Tetrahydrodipicolinate => N-Acetyl-L-2-amino-6-oxopimelate. Reaction R04364.
(6) N-Acetyl-L-2-amino-6-oxopimelate => N6-Acetyl-LL-2,6-diaminoheptanedioate. N6-Acetyl-LL-2,6-diaminoheptanedioate + 2-Oxoglutarate <=> N-Acetyl-L-2-amino-6-oxopimelate + L-Glutamate (R04467, EC 2.6.1.-). Catalysed by aminotransferase: dapX (lgb_01596).
(7) N6-Acetyl-LL-2,6-diaminoheptanedioate <=> LL-2,6-Diaminoheptanedioate. N6-Acetyl-LL-2,6-diaminoheptanedioate + H2O <=> Acetate + LL-2,6-Diaminoheptanedioate (R02733, EC 3.5.1.47). Catalysed by N-acetyldiaminopimelate deacetylase: lgb_01589.
(8) LL-2,6-Diaminoheptanedioate <=> meso-2,6-Diaminoheptanedioate. Reaction R02735.
(9) meso-2,6-Diaminoheptanedioate => L-Lysine. meso-2,6-Diaminoheptanedioate <=> L-Lysine + CO2 (R00451, EC 4.1.1.20). Catalysed by diaminopimelate decarboxylase: lysA (lgb_01595).

Lysine biosynthesis, succinyl-DAP pathway, aspartate => lysine (module M00016, partly present)
(1) L-Aspartate => 4-Phospho-L-aspartate. Reaction R00480 (yclM), as in step 1 of module M00525.
(2) 4-Phospho-L-aspartate => L-Aspartate 4-semialdehyde. Reaction R02291 (asd), as in step 2 of module M00525.
(3) L-Aspartate 4-semialdehyde => (2S,4S)-4-Hydroxy-2,3,4,5-tetrahydrodipicolinate. Reaction R10147 (dapA), as in step 3 of module M00525.
(4) (2S,4S)-4-Hydroxy-2,3,4,5-tetrahydrodipicolinate => 2,3,4,5-Tetrahydrodipicolinate. Reaction R04198 (dapB), as in step 4 of module M00525. Alternatively: Reaction R04199 (dapB), as in step 4 of module M00525.
(5) 2,3,4,5-Tetrahydrodipicolinate => N-Succinyl-2-L-amino-6-oxoheptanedioate. Succinyl-CoA + 2,3,4,5-Tetrahydrodipicolinate + H2O <=> CoA + N-Succinyl-2-L-amino-6-oxoheptanedioate (R04365, EC 2.3.1.117). Catalysed by 2,3,4,5-tetrahydropyridine-2,6-dicarboxylate N-succinyltransferase: dapH (lgb_01592).
(6) N-Succinyl-2-L-amino-6-oxoheptanedioate <=> N-Succinyl-LL-2,6-diaminoheptanedioate. Reaction R04475.
(7) N-Succinyl-LL-2,6-diaminoheptanedioate => LL-2,6-Diaminoheptanedioate. N-Succinyl-LL-2,6-diaminoheptanedioate + H2O <=> Succinate + LL-2,6-Diaminoheptanedioate (R02734, EC 3.5.1.18). Catalysed by succinyl-diaminopimelate desuccinylase: dapE_1 (lgb_00911), dapE_2 (lgb_01150), lgb_01226.
(8) LL-2,6-Diaminoheptanedioate <=> meso-2,6-Diaminoheptanedioate. Reaction R02735.
(9) meso-2,6-Diaminoheptanedioate => L-Lysine. Reaction R00451 (lysA), as in step 9 of module M00525.

Further reactions
- UDP-N-acetylmuramoyl-L-alanyl-gamma-D-glutamyl-meso-2,6-diaminopimelate => UDP-N-acetylmuramoyl-L-alanyl-D-glutamyl-6-carboxy-L-lysyl-D-alanyl-D-alanine. ATP + UDP-N-acetylmuramoyl-L-alanyl-gamma-D-glutamyl-meso-2,6-diaminopimelate + D-Alanyl-D-alanine <=> ADP + Orthophosphate + UDP-N-acetylmuramoyl-L-alanyl-D-glutamyl-6-carboxy-L-lysyl-D-alanyl-D-alanine (R04617, EC 6.3.2.10). Catalysed by UDP-N-acetylmuramoyl-tripeptide--D-alanyl-D-alanine ligase: murF (lgb_00222).
